Organism: Punica granatum
Source: MapMan bin assignment (PLAZA 5.0)

Nucleoporin (1):
PGR102G2609

Nucleoporin (1):
PGR031G3814

Nucleoporin (1):
PGR044G1498

MapMan bin: Protein translocation > nucleus > nucleocytoplasmic transport > nuclear pore complex (NPC) > nuclear basket
Identifier: 23.5.1.1.5
Parent bin: Protein translocation > nucleus > nucleocytoplasmic transport > nuclear pore complex (NPC)
Child terms with annotated genes: Protein translocation > nucleus > nucleocytoplasmic transport > nuclear pore complex (NPC) > nuclear basket > nucleoporin (NUP50) (1); Protein translocation > nucleus > nucleocytoplasmic transport > nuclear pore complex (NPC) > nuclear basket > nucleoporin (NUA) (1); Protein translocation > nucleus > nucleocytoplasmic transport > nuclear pore complex (NPC) > nuclear basket > nucleoporin (NUP1/NUP136) (1)
